superpathway of acetate utilization and formation

Organism: Ruegeria pomeroyi DSS-3
Source: RPOM246200Cyc 24.0 (computationally predicted pathway/genome database)

Reaction steps:
[acetate conversion to acetyl-CoA]
1. coenzyme A + acetate + ATP => acetyl-CoA + diphosphate + AMP (EC 6.2.1.1; ACETATE--COA-LIGASE-RXN)
   enzyme: acetyl-CoA synthetase, encoded by SPO_RS21800
   enzyme: acetoacetyl-CoA synthetase, encoded by SPO_RS09945
   enzyme: AMP-dependent synthetase, encoded by SPO_RS14180
   enzyme: acetyl-coenzyme A synthetase, encoded by SPO_RS09225
[acetate formation from acetyl-CoA I]
2. phosphate + acetyl-CoA <=> acetyl phosphate + coenzyme A (EC 2.3.1.8; PHOSACETYLTRANS-RXN)
   enzyme: phosphate acetyltransferase, encoded by SPO_RS18035
   enzyme: bifunctional enoyl-CoA hydratase/phosphate acetyltransferase, encoded by SPO_RS00575
3. ADP + acetyl phosphate => ATP + acetate (EC 2.7.2.1; ACETATEKIN-RXN)
   enzyme: acetate kinase, encoded by SPO_RS00580

Genes (7): SPO_RS21800, SPO_RS09945, SPO_RS14180, SPO_RS09225, SPO_RS18035, SPO_RS00575, SPO_RS00580

Identifier: ACETATEUTIL-PWY
Pathway class: Carboxylic Acid Degradation
Sub-pathways: acetate formation from acetyl-CoA I; acetate conversion to acetyl-CoA
Evidence: computational
